L-serine biosynthesis in Ophiocordyceps australis

Class: Amino-acid biosynthesis. Proteins placed by automatic annotation (unreviewed entries).

Sub-pathway: L-serine from 3-phospho-D-glycerate
Step 1 of 3: phosphoglycerate dehydrogenase (EC 1.1.1.95). Genes: CDD81_5331 (A0A2C5Y8D3)
  (2R)-3-phosphoglycerate + NAD(+) = 3-phosphooxypyruvate + NADH + H(+) [RHEA:12641]
Step 2 of 3: phosphoserine transaminase (EC 2.6.1.52). Genes: CDD81_2392 (A0A2C5XYX7), CDD82_6728 (A0A2C5XZ19)
  O-phospho-L-serine + 2-oxoglutarate = 3-phosphooxypyruvate + L-glutamate [RHEA:14329]
  4-(phosphooxy)-L-threonine + 2-oxoglutarate = (R)-3-hydroxy-2-oxo-4-phosphooxybutanoate + L-glutamate [RHEA:16573]

Not placed at a step:
Other members. Genes: CDD82_2100 (A0A2C5Y4N9), CDD81_1489 (A0A2C5YEP9)
